DNA replication in Oscillochloris trichoides DG-6

Class: Genetic information processing. Proteins placed by automatic annotation (unreviewed entries).

Member: ribonucleoside-diphosphate reductase (EC 1.17.4.1). Genes: OSCT_0406 (E1IAQ5)
  a 2'-deoxyribonucleoside 5'-diphosphate + [thioredoxin]-disulfide + H2O = a ribonucleoside 5'-diphosphate + [thioredoxin]-dithiol [RHEA:23252]
